Biotin biosynthesis in Streptomonospora litoralis M2

Genome GCF_004323735.1 (Actinomycetota); 7 of 8 orthologous groups present.

- UbiE, Ubiquinone/menaquinone biosynthesis C-methylase UbiE/MenG (COG2226): EKD16_RS00675 (WP_242677170.1, 285 aa), EKD16_RS04770 (WP_131097276.1, 254 aa), EKD16_RS05410 (WP_242677389.1, 247 aa), EKD16_RS06120 (WP_242677256.1, 211 aa), EKD16_RS08275 (WP_131097849.1, 253 aa), EKD16_RS08415 (WP_131097876.1, 223 aa), EKD16_RS09370 (WP_131098029.1, 203 aa), EKD16_RS10715 (WP_131098252.1, 275 aa), EKD16_RS12455 (WP_131098530.1, 276 aa), EKD16_RS19580 (WP_131100007.1, 273 aa), EKD16_RS19650 (WP_207391607.1, 236 aa), EKD16_RS20230 (WP_131100317.1, 552 aa), EKD16_RS20935 (WP_131100658.1, 236 aa), EKD16_RS21015 (WP_131102836.1, 205 aa), EKD16_RS21710 (WP_131100898.1, 222 aa), EKD16_RS22110 (WP_242677114.1, 253 aa), EKD16_RS26245 (WP_242677044.1, 310 aa)
- CypX, Cytochrome P450 (COG2124; EC 1.14.14.46): EKD16_RS06125 (WP_165498505.1, 398 aa), EKD16_RS06230 (WP_131097510.1, 389 aa), EKD16_RS06235 (WP_131097511.1, 443 aa), EKD16_RS06335 (WP_131102120.1, 411 aa), EKD16_RS06340 (WP_131097527.1, 414 aa), EKD16_RS07210 (WP_131097674.1, 430 aa), EKD16_RS09455 (WP_131098045.1, 430 aa), EKD16_RS11115 (WP_242677414.1, 389 aa), EKD16_RS11710 (WP_131098410.1, 503 aa), EKD16_RS15705 (WP_131099078.1, 397 aa), EKD16_RS15710 (WP_131099079.1, 442 aa), EKD16_RS17300 (WP_131099333.1, 436 aa), EKD16_RS18270 (WP_131099488.1, 396 aa), EKD16_RS18280 (WP_131099490.1, 457 aa), EKD16_RS18520 (WP_131099558.1, 400 aa), EKD16_RS21345 (WP_131100785.1, 445 aa), EKD16_RS21350 (WP_131100787.1, 373 aa), EKD16_RS22745 (WP_131102879.1, 371 aa), EKD16_RS22750 (WP_131101257.1, 445 aa), EKD16_RS25665 (WP_207391435.1, 235 aa)
- BioF, 7-keto-8-aminopelargonate synthetase (COG0156; EC 2.3.1.47): EKD16_RS06845 (WP_131097609.1, 392 aa), EKD16_RS15350 (WP_242676986.1, 405 aa)
- BioA, Adenosylmethionine-8-amino-7-oxononanoate aminotransferase (COG0161; EC 2.6.1.62): EKD16_RS06850 (WP_131097610.1, 454 aa), EKD16_RS16205 (WP_131102653.1, 409 aa)
- BioD, Dethiobiotin synthetase (COG0132; EC 6.3.3.3): EKD16_RS06855 (WP_207391536.1, 239 aa)
- BioB, Biotin synthase (COG0502; EC 2.8.1.6): EKD16_RS12120 (WP_131098479.1, 359 aa)
- BirA2, Biotin-protein ligase (COG0340; EC 6.3.4.15): EKD16_RS03085 (WP_131096997.1, 289 aa)
Not found in this genome: BioW (COG1424)
